Organism: Treponema pallidum sub pallidum Sea 81-4, genome GCF_000604125.1 (Spirochaetota); 4 of 12 orthologous groups of one pathway present.

- MenE/FadK, O-succinylbenzoic acid-CoA ligase (COG0318; EC 6.2.1.26): TPSEA814_RS05760 (WP_075743341.1, 313 aa)
  2-succinylbenzoate + ATP + CoA = 2-succinylbenzoyl-CoA + AMP + diphosphate
- FadM, 1,4-dihydroxy-2-naphthoyl-CoA hydrolase (COG0824; EC 3.1.2.28): TPSEA814_RS00815 (WP_010881603.1, 134 aa)
  1,4-dihydroxy-2-naphthoyl-CoA + H2O = 1,4-dihydroxy-2-naphthoate + CoA + H(+)
- Add, 6-amino-6-deoxyfutalosine deaminase (COG1816; EC 3.5.4.40): TPSEA814_RS00220 (WP_010881494.1, 299 aa)
  6-amino-6-deoxyfutalosine + H2O + H(+) = futalosine + NH4(+)
- MtnN, Futalosine hydrolase (COG0775; EC 3.2.2.26): TPSEA814_RS00880 (WP_010881617.1, 269 aa)
  futalosine + H2O = dehypoxanthine futalosine + hypoxanthine
Not found in this genome: MenF (COG1169), MenD (COG1165), MenH (COG0596), MenC (COG1441), MenB (COG0447), MenA (COG1575), MqnA (COG1427), MqnD (COG2107)

Pathway or system: Menaquinone biosynthesis.
